AGORA2 Desulfomicrobium orale DSM 12838: Alanine and aspartate metabolism
Organism: Desulfomicrobium orale DSM 12838
7 reactions and 11 genes.

reaction | equation | compartment | EC | gene rule | PMID
ALAR: Alanine Racemase | L-alanine <=> D-alanine | cytosol | 5.1.1.1 | AXF15_RS03605 | -
ALAALA: D-alanine--D-alanine ligase (EC 6.3.2.4) | 2 D-alanine + ATP => ADP + D-Alanyl-D-alanine + H+ + phosphate | cytosol | 6.3.2.4 | - | -
ARGSS: Argininosuccinate Synthase | L-aspartate + ATP + L-citrulline => AMP + N(omega)-(L-Arginino)succinate + H+ + Diphosphate | cytosol | 6.3.4.5 | AXF15_RS02140 | -
ARGSL: Argininosuccinate Lyase | N(omega)-(L-Arginino)succinate <=> L-arginine + Fumarate | cytosol | 4.3.2.1 | AXF15_RS02135 | -
ASNS1: Asparagine Synthase (Glutamine-Hydrolysing) | L-aspartate + ATP + L-glutamine + H2O => AMP + L-asparagine + L-glutamate + H+ + Diphosphate | cytosol | 6.3.5.4 | AXF15_RS02605 or AXF15_RS06215 or AXF15_RS00575 | -
ASPTA: Aspartate Transaminase | 2-Oxoglutarate + L-aspartate <=> L-glutamate + Oxaloacetate | cytosol | 2.6.1.1 | AXF15_RS11740 or AXF15_RS03010 or AXF15_RS02480 | -
ASPT: L-aspartase | L-aspartate => Fumarate + Ammonium | cytosol | 4.3.1.1 | AXF15_RS10215 or AXF15_RS13420 | -

Genes: AXF15_RS03605, AXF15_RS02135, AXF15_RS02140, AXF15_RS02605, AXF15_RS06215, AXF15_RS00575, AXF15_RS10215, AXF15_RS13420, AXF15_RS11740, AXF15_RS03010, AXF15_RS02480